# Cellular respiration > oxidative phosphorylation > NADH dehydrogenase complex > non-core modules > carbonic anhydrase component (gamma-CA)

Organism: Zoysia japonica ssp. nagirizaki
Source: MapMan bin assignment (PLAZA 5.0)

Genes assigned to this bin (3):
- Zjn_sc00001.1.g02290.1.am.mkhc
- Zjn_sc00043.1.g03190.1.sm.mkhc
- Zjn_sc00026.1.g02090.1.am.mkhc

Identifier: 2.4.1.4.10
Parent bin: Cellular respiration > oxidative phosphorylation > NADH dehydrogenase complex > non-core modules
